A KEGG organism pathway
Organism: Candidatus Tachikawaea gelatinosa (Prokaryotes > Bacteria > Enterobacteria > Tachikawaea)
Projected from a reference pathway through KEGG orthologs, so not all of it need apply to this organism.
Only part of this genome's gene assignments is listed here.

Reaction sequence 1
1. L-Aspartate => 4-Phospho-L-aspartate. ATP + L-Aspartate <=> ADP + 4-Phospho-L-aspartate (R00480, EC 2.7.2.4). Catalysed by aspartate kinase: lysC (TGUWTKB_6200); bifunctional aspartokinase / homoserine dehydrogenase 1: thrA (TGUWTKB_5640).
2. 4-Phospho-L-aspartate => L-Aspartate 4-semialdehyde. L-Aspartate 4-semialdehyde + Orthophosphate + NADP+ <=> 4-Phospho-L-aspartate + NADPH + H+ (R02291, EC 1.2.1.11). Catalysed by aspartate-semialdehyde dehydrogenase: asd (TGUWTKB_2380).
3. L-Aspartate 4-semialdehyde <=> L-Homoserine. L-Homoserine + NAD+ <=> L-Aspartate 4-semialdehyde + NADH + H+ (R01773, EC 1.1.1.3). Catalysed by bifunctional aspartokinase / homoserine dehydrogenase 1: thrA. Alternatively: L-Homoserine + NADP+ <=> L-Aspartate 4-semialdehyde + NADPH + H+ (R01775, EC 1.1.1.3). Catalysed by bifunctional aspartokinase / homoserine dehydrogenase 1: thrA.
4. L-Homoserine => O-Phospho-L-homoserine. ATP + L-Homoserine <=> ADP + O-Phospho-L-homoserine (R01771, EC 2.7.1.39). Catalysed by homoserine kinase: thrB (TGUWTKB_5650).
5. O-Phospho-L-homoserine => L-Threonine. O-Phospho-L-homoserine + H2O <=> L-Threonine + Orthophosphate (R01466, EC 4.2.3.1). Catalysed by threonine synthase: thrC (TGUWTKB_5660).

Further reactions
  Glycine <=> L-Serine. 5,10-Methylenetetrahydrofolate + Glycine + H2O <=> Tetrahydrofolate + L-Serine (R00945, EC 2.1.2.1). Catalysed by glycine hydroxymethyltransferase: glyA (TGUWTKB_3120).
  L-Serine => Pyruvate. L-Serine <=> Pyruvate + Ammonia (R00220, EC 4.3.1.19). Catalysed by threonine dehydratase: ilvA (TGUWTKB_1610).
  3-Phosphonooxypyruvate <=> O-Phospho-L-serine. O-Phospho-L-serine + 2-Oxoglutarate <=> 3-Phosphonooxypyruvate + L-Glutamate (R04173, EC 2.6.1.52). Catalysed by phosphoserine aminotransferase: serC (TGUWTKB_2630).
  Dihydrolipoylprotein => Lipoylprotein. Dihydrolipoylprotein + NAD+ <=> Lipoylprotein + NADH + H+ (R03815, EC 1.8.1.4). Catalysed by dihydrolipoyl dehydrogenase: lpd (TGUWTKB_2660).
  L-Threonine => 2-Oxobutanoate. L-Threonine <=> 2-Oxobutanoate + Ammonia (R00996, EC 4.3.1.19). Catalysed by threonine dehydratase: ilvA.
  L-Serine => Phosphatidylserine. CDP-diacylglycerol + L-Serine <=> CMP + Phosphatidylserine (R01800, EC 2.7.8.8). Catalysed by CDP-diacylglycerol---serine O-phosphatidyltransferase: pssA (TGUWTKB_4210).
  L-Serine => L-Tryptophan. L-Serine + Indoleglycerol phosphate <=> L-Tryptophan + D-Glyceraldehyde 3-phosphate + H2O (R02722, EC 4.2.1.20). Catalysed by tryptophan synthase alpha chain: trpA (TGUWTKB_5450); tryptophan synthase beta chain: trpB (TGUWTKB_5440).
  2-Phospho-D-glycerate <=> 3-Phospho-D-glycerate (R01518, EC 5.4.2.11). Catalysed by 2,3-bisphosphoglycerate-dependent phosphoglycerate mutase: gpmA (TGUWTKB_1640).

This pathway is Glycine, serine and threonine metabolism - Candidatus Tachikawaea gelatinosa.
KEGG pathway sbw00260
Class: Metabolism > Amino acid metabolism

Modules complete in this genome
  Threonine biosynthesis, aspartate => homoserine => threonine (M00018)
